A KEGG organism pathway
Organism: Simplicispira suum (Prokaryotes > Bacteria > Betaproteobacteria > Simplicispira)
The steps and any description are KEGG's general ones. This genome's genes are matched to them by orthology.

Reactions
  1-Hydroxymethylnaphthalene => 1-Naphthaldehyde. 1-Hydroxymethylnaphthalene + NAD+ <=> 1-Naphthaldehyde + NADH + H+ (R06917, EC 1.1.1.1). Catalysed by S-(hydroxymethyl)glutathione dehydrogenase / alcohol dehydrogenase: C6571_12540.
  (2-Naphthyl)methanol => 2-Naphthaldehyde. (2-Naphthyl)methanol + NAD+ <=> 2-Naphthaldehyde + NADH + H+ (R06927, EC 1.1.1.1). Catalysed by S-(hydroxymethyl)glutathione dehydrogenase / alcohol dehydrogenase: C6571_12540.

Name of this pathway: Naphthalene degradation - Simplicispira suum
KEGG pathway simp00626
Class: Metabolism > Xenobiotics biodegradation and metabolism
